One subsystem of EMBL GEMs Bacillus okuhidensis DSM 13666, a genome-scale metabolic model of Bacillus okuhidensis DSM 13666: 6 reactions and 6 genes.
The model file names no subsystems; reactions are grouped by the subsystem or pathway that their identifiers have in BiGG, VMH, KEGG or MetaCyc, so a group may be only a fragment of its pathway.

reaction | equation | compartment | EC | gene rule | PMID
Acyl Carrier Protein Synthase | CoA + H2O => 2 H+ + Pantetheine 4'-phosphate + Adenosine 3',5'-bisphosphate | cytosol | 3.6.1.- | WP_083445569.1 | -
Futalosine synthase | Chorismate + H+ + IMP + Phosphoenolpyruvate => CO2 + 2 Phosphate + Pyruvate + Futalosine | cytosol | - | FED51_RS08925 | -
Futalosine hydrolase | H2O + Futalosine => Hypoxanthine + De-hypoxanthine futalosine | cytosol | 3.2.2.26 | - | -
Dehypoxanthinylfutalosine cyclase | 2 S-Adenosyl-L-methionine + 2 Flavodoxin reduced + De-hypoxanthine futalosine => 2 5'-Deoxyadenosine + 2 Flavodoxin semi oxidized + 2 L-Methionine + Cyclic de-hypoxanthine futalosine | cytosol | - | mqnE or mqnC | -
1,4-dihydroxy-6-naphthoate synthase | Cyclic de-hypoxanthine futalosine => 1,4-Dihydroxy-2-naphthoate + D-Glyceraldehyde | cytosol | - | WP_053430835.1 | -
Phosphopantothenate-cysteine ligase | D-4'-Phosphopantothenate + CTP + L-Cysteine => N-((R)-4-Phosphopantothenoyl)-L-cysteine + CDP + H+ + Phosphate | cytosol | 6.3.2.5 | coaBC | -

Subsystem: Vitamins and Cofactor Biosynthesis